FAD biosynthesis in Spiroplasma diminutum CUAS-1

Class: Cofactor biosynthesis. Proteins placed by automatic annotation (unreviewed entries).

Sub-pathway: FAD from FMN
Step 1 of 1: FAD synthase (EC 2.7.7.2). Genes: ribC (SDIMI_v3c03370, S5LZM0)
  FMN + ATP + H(+) = FAD + diphosphate [RHEA:17237]
